Organism: Neoasaia chiangmaiensis NBRC 101099, genome GCF_002005465.1 (Alphaproteobacteria); 2 of 12 orthologous groups of one pathway present.

- CpaF, Flp/Tad pilus assembly ATPase CpaF/TadA (COG4962): A0U93_RS15440 (WP_077808103.1, 325 aa), A0U93_RS15865 (WP_077808173.1, 334 aa)
- TadD, Flp/Tad pilus assembly pilotin TadD, contains TPR repeats (COG5010): A0U93_RS03915 (WP_169852691.1, 594 aa), A0U93_RS04060 (WP_077806218.1, 494 aa), A0U93_RS07730 (WP_077806828.1, 1235 aa)
Not found in this genome: CpaA (COG4960), CpaB (COG3745), CpaC (COG4964), CpaE (COG4963), Flp (COG3847), RcpB (COG6008), TadB (COG4965), TadC (COG2064), TadE (COG4961), TadF (COG6007)

Pathway or system: Flp/Tad pili.
